Path2Models BMID000000141973: Lipopolysaccharide biosynthesis
Organism: Rickettsia parkeri (strain Portsmouth)
10 reactions and 9 genes.
The model assigns no subsystems; reactions are grouped by the KEGG pathway of their KEGG reaction, so a group may be only a fragment of its pathway. Arrows are two-way because the pipeline did not curate directions.

1. R05146, EC 2.3.1.-
   (KDO)2-(lauroyl)-lipid IVA + holo-[acyl-carrier protein] <=> a dodecanoyl-[acp] + (KDO)2-lipid IVA  (intracellular)
   Genes: MC1_06105

2. CMP-3-deoxy-D-manno-oct-2-ulosonate:(KDO)-lipid IVA 3-deoxy-D-manno-oct-2-ulosonate transferase, EC 2.4.99.13
   H(+) + CMP + (KDO)2-lipid IVA <=> (KDO)-lipid IVA + CMP-3-deoxy-D-manno-octulosonate  (intracellular)
   Genes: MC1_00680

3. CTP:3-deoxy-D-manno-octulosonate cytidylyltransferase, EC 2.7.7.38
   H(+) + diphosphate(3-) + CMP-3-deoxy-D-manno-octulosonate <=> CTP(3-) + 3-deoxy-D-manno-octulosonate  (intracellular)
   Genes: MC1_02965

4. CMP-3-deoxy-D-manno-oct-2-ulosonate:lipid IVA 3-deoxy-D-manno-oct-2-ulosonate transferase, EC 2.4.99.12
   H(+) + (KDO)-lipid IVA + CMP <=> lipid IVA(4-) + CMP-3-deoxy-D-manno-octulosonate  (intracellular)
   Genes: MC1_00680

5. ATP:2,3,2',3'-tetrakis(3-hydroxytetradecanoyl)-D-glucosaminyl-beta-D-1,6-glucosaminyl-alpha-phosphate 4-O'-phosphotransferase, EC 2.7.1.130
   H(+) + lipid IVA(4-) + ADP <=> lipid A disaccharide + ATP  (intracellular)
   Genes: MC1_06110

6. UDP-2,3-bis(3-hydroxytetradecanoyl)glucosamine:2,3-bis-(3-hydroxytetradecanoyl)-alpha-D-glucosaminyl-1-phosphate 2,3-bis(3-hydroxytetradecanoyl)-glucosaminyltransferase, EC 2.4.1.182
   H(+) + lipid A disaccharide + UDP <=> UDP-2,3-bis(3-hydroxytetradecanoyl)-D-glucosamine(2-) + lipid X(2-)  (intracellular)
   Genes: MC1_02465

7. (3R)-3-hydroxymyristoyl-[acyl-carrier protein]:UDP-3-O-[(3R)-3-hydroxymyristoyl]-alpha-D-glucosamine N-acetyltransferase, EC 2.3.1.191
   UDP-2,3-bis(3-hydroxytetradecanoyl)-D-glucosamine(2-) + holo-[acyl-carrier protein] <=> (3R)-3-Hydroxytetradecanoyl-[acyl-carrier protein] + UDP-3-O-[(3R)-3-hydroxytetradecanoyl]-D-glucosamine(1-)  (intracellular)
   Genes: MC1_00065

8. (R)-3-Hydroxytetradecanoly-[acyl-carrier-protein]:UDP-N-acetyl-glucosamine 3-O-(3-hydroxytetradecanoyl)transferase, EC 2.3.1.129
   UDP-3-O-[(3R)-3-hydroxytetradecanoyl]-N-acetyl-alpha-D-glucosamine + holo-[acyl-carrier protein] <=> (3R)-3-Hydroxytetradecanoyl-[acyl-carrier protein] + UDP-N-acetyl-alpha-D-glucosamine(2-)  (intracellular)
   Genes: MC1_00055

9. UDP-3-O-[(3R)-3-hydroxymyristoyl]-N-acetylglucosamine amidohydrolase, EC 3.5.1.108
   H2O + UDP-3-O-[(3R)-3-hydroxytetradecanoyl]-N-acetyl-alpha-D-glucosamine <=> UDP-3-O-[(3R)-3-hydroxytetradecanoyl]-D-glucosamine(1-) + acetate  (intracellular)
   Genes: MC1_01900

10. phosphoenolpyruvate:D-arabinose-5-phosphate C-(1-carboxyvinyl)transferase (phosphate-hydrolysing, 2-carboxy-2-oxoethyl-forming), EC 2.5.1.55, 4.1.2.16
   D-arabinose 5-phosphate + H2O + phosphoenolpyruvate <=> 8-phosphonato-3-deoxy-D-manno-oct-2-ulosonate(3-) + phosphate  (intracellular)
   Genes: MC1_00540